avenacin biosynthesis, initial reactions

Organism: Mimulus guttatus
Source: MguttatusCyc enzyme list, placed on PMN pathways by enzyme name (computationally predicted pathway/genome database)

Reactions in order:
1. (3S)-2,3-epoxy-2,3-dihydrosqualene => β-amyrin (EC 5.4.99.39; RXN-7570)
   enzyme: beta-amyrin synthase, encoded by Migut.M00906, Migut.M00452, Migut.N01545
2. (3S)-2,3-epoxy-2,3-dihydrosqualene => cycloartenol (EC 5.4.99.8; CYCLOARTENOL-SYNTHASE-RXN)
   enzyme: cycloartenol synthase, encoded by Migut.L01919, Migut.L01920, Migut.O00839, Migut.J00843, Migut.D01712

Genes (8): Migut.M00906, Migut.M00452, Migut.N01545, Migut.L01919, Migut.L01920, Migut.O00839, Migut.J00843, Migut.D01712

Identifier: PWY-6115
Pathway class: Triterpenoid Biosynthesis
Linked pathways: cycloartenol -> phytosterol biosynthesis (plants); (3S)-2,3-epoxy-2,3-dihydrosqualene -> epoxysqualene biosynthesis
Evidence in the reference record: computational

Summary (from the reference record of this pathway):
avenacin is a antifungal saponins in which the aglycones are β-amyrin-derived pentacyclic triterpenoids esterified with either N-methylanthranilic acid or benzoic acid, and the sugar unit is a branched trisaccharide. They are found exclusively in Avena oat roots and have been implicated in the resistance of Avena seedlings to the fungal soil pathogen Gaeumannomyces graminis var. tritici, the causal agent of `take-all' disease of wheat and barley. The pentacyclic triterpenoid part of the avenacins, in common with the tetracyclic triterpenoid ring system of the phytosterols and their conjugates, is formed from mevalonic acid by way of isopentenyl diphosphate, farnesyl diphosphate and 2,3-oxidosqualene. The avenacin and phytosterol pathways then diverge with the cyclization of (3S)-2,3-epoxy-2,3-dihydrosqualene to form the β-amyrin needed for avenacin biosynthesis and the cycloartenol needed for phytosterol biosynthesis. The formation of avenacin from β-amyrin requires: (i) extensive oxyfunctionalization of the pentacyclic triterpenoid nucleus of b- amyrin, (ii) esterification of the partly or fully functionalized β-amyrin nucleus with either N-methylanthranilic acid, avenacin A-1 and B-1 or benzoic acid avenacin A-2 and B-2 [PMID 10872206].
